# Glycine, serine and threonine metabolism - Streptomyces cinnabarinus
KEGG pathway scir00260
Organism: Streptomyces cinnabarinus (Prokaryotes > Bacteria > Actinomycetota > Streptomyces)
Derived from the reference map by orthology, which does not show that the pathway is active here.
Class: Metabolism > Amino acid metabolism

Serine is derived from 3-phospho-D-glycerate, an intermediate of glycolysis, and glycine is derived from serine. Threonine is an essential amino acid, which animals cannot synthesize. In bacteria and plants, threonine is derived from aspartate.

[Threonine biosynthesis, aspartate => homoserine => threonine (module M00018, complete in this genome)]
Step 1: L-Aspartate => 4-Phospho-L-aspartate. ATP + L-Aspartate <=> ADP + 4-Phospho-L-aspartate (R00480, EC 2.7.2.4). Catalysed by aspartate kinase: STRCI_004426.
Step 2: 4-Phospho-L-aspartate => L-Aspartate 4-semialdehyde. L-Aspartate 4-semialdehyde + Orthophosphate + NADP+ <=> 4-Phospho-L-aspartate + NADPH + H+ (R02291, EC 1.2.1.11). Catalysed by aspartate-semialdehyde dehydrogenase: STRCI_002949, STRCI_004427.
Step 3: L-Aspartate 4-semialdehyde <=> L-Homoserine. L-Homoserine + NAD+ <=> L-Aspartate 4-semialdehyde + NADH + H+ (R01773, EC 1.1.1.3). Catalysed by homoserine dehydrogenase: STRCI_005513. Alternatively: L-Homoserine + NADP+ <=> L-Aspartate 4-semialdehyde + NADPH + H+ (R01775, EC 1.1.1.3). Catalysed by homoserine dehydrogenase: STRCI_005513.
Step 4: L-Homoserine => O-Phospho-L-homoserine. ATP + L-Homoserine <=> ADP + O-Phospho-L-homoserine (R01771, EC 2.7.1.39). Catalysed by homoserine kinase: thrB (STRCI_005515).
Step 5: O-Phospho-L-homoserine => L-Threonine. O-Phospho-L-homoserine + H2O <=> L-Threonine + Orthophosphate (R01466, EC 4.2.3.1). Catalysed by threonine synthase: thrC (STRCI_003767), thrC (STRCI_005514).

[Ectoine biosynthesis, aspartate => ectoine (module M00033, complete in this genome)]
Step 1: L-Aspartate => 4-Phospho-L-aspartate. Reaction R00480 (STRCI_004426), as in step 1 of module M00018.
Step 2: 4-Phospho-L-aspartate => L-Aspartate 4-semialdehyde. Reaction R02291 (STRCI_002949, STRCI_004427), as in step 2 of module M00018.
Step 3: L-Aspartate 4-semialdehyde => L-2,4-Diaminobutanoate. L-Glutamate + L-Aspartate 4-semialdehyde <=> 2-Oxoglutarate + L-2,4-Diaminobutanoate (R06977, EC 2.6.1.76). Catalysed by diaminobutyrate-2-oxoglutarate transaminase: ectB (STRCI_001999), STRCI_005986.
Step 4: L-2,4-Diaminobutanoate => N(gamma)-Acetyldiaminobutyrate. L-2,4-Diaminobutanoate + Acetyl-CoA <=> N(gamma)-Acetyldiaminobutyrate + CoA (R06978, EC 2.3.1.178). Catalysed by L-2,4-diaminobutyric acid acetyltransferase: ectA (STRCI_001998).
Step 5: N(gamma)-Acetyldiaminobutyrate => Ectoine. N(gamma)-Acetyldiaminobutyrate <=> H2O + Ectoine (R06979, EC 4.2.1.108). Catalysed by L-ectoine synthase: STRCI_002000.

[Betaine biosynthesis, choline => betaine (module M00555, complete in this genome)]
Step 1: Choline => Betaine aldehyde. Choline + Oxygen <=> Betaine aldehyde + Hydrogen peroxide (R01022, EC 1.1.3.17). Catalysed by choline oxidase: STRCI_001448.
Step 2: Betaine aldehyde => Betaine. Betaine aldehyde + NAD+ + H2O <=> Betaine + NADH + 2 H+ (R02565, EC 1.2.1.8). Catalysed by betaine-aldehyde dehydrogenase: STRCI_001446, STRCI_004987, STRCI_005861, STRCI_005869, STRCI_008082. Alternatively: Betaine aldehyde + NADP+ + H2O <=> Betaine + NADPH + 2 H+ (R02566, EC 1.2.1.8). Catalysed by betaine-aldehyde dehydrogenase: STRCI_001446, STRCI_004987, STRCI_005861, STRCI_005869, STRCI_008082. Alternatively: Betaine aldehyde + Oxygen + H2O <=> Betaine + Hydrogen peroxide (R08211, EC 1.1.3.17). Catalysed by choline oxidase: STRCI_001448.

[Serine biosynthesis, glycerate-3P => serine (module M00020, complete in this genome)]
Step 1: 3-Phospho-D-glycerate <=> 3-Phosphonooxypyruvate. 3-Phospho-D-glycerate + NAD+ <=> 3-Phosphonooxypyruvate + NADH + H+ (R01513, EC 1.1.1.95). Catalysed by D-3-phosphoglycerate dehydrogenase / 2-oxoglutarate reductase: STRCI_002932, serA (STRCI_005686).
Step 2: 3-Phosphonooxypyruvate <=> O-Phospho-L-serine. O-Phospho-L-serine + 2-Oxoglutarate <=> 3-Phosphonooxypyruvate + L-Glutamate (R04173, EC 2.6.1.52). Catalysed by phosphoserine aminotransferase: serC (STRCI_003716).
Step 3: O-Phospho-L-serine => L-Serine. O-Phospho-L-serine + H2O <=> L-Serine + Orthophosphate (R00582, EC 3.1.3.3). Catalysed by phosphoserine phosphatase: serB (STRCI_001925), STRCI_004121.

[Glycine cleavage system (module M00621, complete in this genome)]
Step 1: Glycine + Lipoylprotein <=> [Protein]-S8-aminomethyldihydrolipoyllysine + CO2 (R03425, EC 1.4.4.2). Catalysed by glycine cleavage system P protein (glycine dehydrogenase): gcvP (STRCI_001408).
Step 2: [Protein]-S8-aminomethyldihydrolipoyllysine + Tetrahydrofolate <=> Dihydrolipoylprotein + 5,10-Methylenetetrahydrofolate + Ammonia (R04125, EC 2.1.2.10). Catalysed by glycine cleavage system T protein (aminomethyltransferase): gcvT (STRCI_005640).
Step 3: Dihydrolipoylprotein => Lipoylprotein. Dihydrolipoylprotein + NAD+ <=> Lipoylprotein + NADH + H+ (R03815, EC 1.8.1.4). Catalysed by dihydrolipoyl dehydrogenase: lpdA (STRCI_002399), lpdA (STRCI_007437).
Step 4: From the substrate of step 2: Glycine + Tetrahydrofolate => Ammonia + 5,10-Methylenetetrahydrofolate. Glycine + Tetrahydrofolate + NAD+ <=> 5,10-Methylenetetrahydrofolate + Ammonia + CO2 + NADH + H+ (R01221, EC 1.4.1.27). Catalysed by glycine cleavage system P protein (glycine dehydrogenase): gcvP; dihydrolipoyl dehydrogenase: lpdA; glycine cleavage system T protein (aminomethyltransferase): gcvT; glycine cleavage system H protein: gcvH (STRCI_005639).

[Cysteine biosynthesis, homocysteine + serine => cysteine (module M00338, complete in this genome)]
Step 1: L-Serine + L-Homocysteine => L-Cystathionine. L-Serine + L-Homocysteine <=> L-Cystathionine + H2O (R01290, EC 4.2.1.22). Catalysed by cystathionine beta-synthase: STRCI_003440.
Step 2: L-Cystathionine <=> L-Cysteine. L-Cystathionine + H2O <=> L-Cysteine + Ammonia + 2-Oxobutanoate (R01001, EC 4.4.1.1). Catalysed by cystathionine gamma-lyase: STRCI_004117, STRCI_008557.

[Betaine degradation, bacteria, betaine => pyruvate (module M00975, partly present)]
Step 1: Betaine => N,N-Dimethylglycine. Reaction R13016. No gene is listed for this step.
Step 2: N,N-Dimethylglycine => Sarcosine. N,N-Dimethylglycine + Tetrahydrofolate + Oxygen <=> Sarcosine + 5,10-Methylenetetrahydrofolate + Hydrogen peroxide (R01564, EC 1.5.3.10). Catalysed by dimethylglycine oxidase: STRCI_001444.
Step 3: Sarcosine => Glycine. Sarcosine + H2O + Oxygen <=> Glycine + Formaldehyde + Hydrogen peroxide (R00610, EC 1.5.3.1). Catalysed by sarcosine oxidase, subunit alpha: STRCI_008014; sarcosine oxidase, subunit beta: STRCI_008016; sarcosine oxidase, subunit delta: STRCI_008015; sarcosine oxidase, subunit gamma: STRCI_008013. Alternatively: Sarcosine + Tetrahydrofolate + Oxygen <=> Glycine + 5,10-Methylenetetrahydrofolate + Hydrogen peroxide (R12967, EC 1.5.3.24). Catalysed by sarcosine oxidase, subunit alpha: STRCI_008014; sarcosine oxidase, subunit beta: STRCI_008016; sarcosine oxidase, subunit delta: STRCI_008015; sarcosine oxidase, subunit gamma: STRCI_008013.
Step 4: Glycine <=> L-Serine. 5,10-Methylenetetrahydrofolate + Glycine + H2O <=> Tetrahydrofolate + L-Serine (R00945, EC 2.1.2.1). Catalysed by glycine hydroxymethyltransferase: STRCI_004998, STRCI_005524, STRCI_005638, STRCI_008017.
Step 5: L-Serine => Pyruvate. L-Serine <=> Pyruvate + Ammonia (R00220, EC 4.3.1.17, 4.3.1.19). Catalysed by L-serine dehydratase: STRCI_005637; threonine dehydratase: STRCI_000214, ilvA (STRCI_005139).

[Further reactions]
* L-2,4-Diaminobutanoate => 1,3-Diaminopropane. L-2,4-Diaminobutanoate <=> 1,3-Diaminopropane + CO2 (R07650, EC 4.1.1.86). Catalysed by L-2,4-diaminobutyrate decarboxylase: desA (STRCI_003146), STRCI_002202.
* Ectoine => 5-Hydroxyectoine. Ectoine + 2-Oxoglutarate + Oxygen <=> 5-Hydroxyectoine + Succinate + CO2 (R08050, EC 1.14.11.55). Catalysed by ectoine hydroxylase: thpD (STRCI_002001).
* L-Threonine <=> Glycine. L-Threonine <=> Glycine + Acetaldehyde (R00751, EC 4.1.2.48). Catalysed by threonine aldolase: STRCI_000855, STRCI_002999.
* Glycine => Glyoxylate. Glycine + H2O + Oxygen <=> Glyoxylate + Ammonia + Hydrogen peroxide (R00366, EC 1.4.3.3). Catalysed by D-amino-acid oxidase: STRCI_006860.
* Glycine <=> L-2-Amino-3-oxobutanoic acid. Acetyl-CoA + Glycine <=> CoA + L-2-Amino-3-oxobutanoic acid (R00371, EC 2.3.1.29). Catalysed by glycine C-acetyltransferase: STRCI_006906.
* Aminoacetone => Methylglyoxal. Aminoacetone + H2O + Oxygen <=> Methylglyoxal + Ammonia + Hydrogen peroxide (R02529, EC 1.4.3.21, 1.4.3.4). Catalysed by monoamine oxidase: STRCI_008081; primary-amine oxidase: STRCI_006327.
* Glycine <=> L-Allothreonine. L-Allothreonine <=> Glycine + Acetaldehyde (R06171, EC 4.1.2.48). Catalysed by threonine aldolase: STRCI_000855, STRCI_002999.
* L-Allothreonine => L-2-Amino-3-oxobutanoic acid. L-Allothreonine + NADP+ <=> L-2-Amino-3-oxobutanoic acid + NADPH + H+ (R10851, EC 1.1.1.381). Catalysed by 3-hydroxy acid dehydrogenase / malonic semialdehyde reductase: STRCI_003023.
* Glycine => N,N-Dimethylglycine. 2 S-Adenosyl-L-methionine + Glycine <=> 2 S-Adenosyl-L-homocysteine + N,N-Dimethylglycine (R10060, EC 2.1.1.156). Catalysed by glycine/sarcosine N-methyltransferase: STRCI_000237.
* L-Threonine => 2-Oxobutanoate. L-Threonine <=> 2-Oxobutanoate + Ammonia (R00996, EC 4.3.1.19). Catalysed by threonine dehydratase: STRCI_000214, ilvA.
* L-Threonine => L-2-Amino-3-oxobutanoic acid. L-Threonine + NAD+ <=> L-2-Amino-3-oxobutanoic acid + NADH + H+ (R01465, EC 1.1.1.103). Catalysed by threonine 3-dehydrogenase: tdh (STRCI_006905).
* L-Serine => L-Cysteine. L-Serine + Hydrogen sulfide <=> L-Cysteine + H2O (R00891, EC 4.2.1.22). Catalysed by cystathionine beta-synthase: STRCI_003440.
* L-Serine => Phosphatidylserine. CDP-diacylglycerol + L-Serine <=> CMP + Phosphatidylserine (R01800, EC 2.7.8.8). Catalysed by CDP-diacylglycerol---serine O-phosphatidyltransferase: pssA (STRCI_006600).
* L-Serine => L-Tryptophan. L-Serine + Indoleglycerol phosphate <=> L-Tryptophan + D-Glyceraldehyde 3-phosphate + H2O (R02722, EC 4.2.1.20). Catalysed by tryptophan synthase alpha chain: trpA (STRCI_002243); tryptophan synthase beta chain: trpB (STRCI_002244).
* D-Glycerate => 2-Phospho-D-glycerate. D-Glycerate + ATP <=> 2-Phospho-D-glycerate + ADP (R08572, EC 2.7.1.165). Catalysed by glycerate 2-kinase: STRCI_006599.
* 2-Phospho-D-glycerate <=> 3-Phospho-D-glycerate (R01518, EC 5.4.2.11). Catalysed by 2,3-bisphosphoglycerate-dependent phosphoglycerate mutase: STRCI_003817.

[Compounds on the reference map, across all species]
CO2; Ammonia; Pyruvate; Glycine; Glyoxylate; L-Aspartate; L-Serine; L-Tryptophan; L-Cysteine; Tetrahydrofolate; 2-Oxobutanoate; Choline; 5,10-Methylenetetrahydrofolate; Hydroxypyruvate; L-Threonine; 3-Phospho-D-glycerate; Sarcosine; D-Glycerate; L-Homoserine; Creatine; 5-Aminolevulinate; L-Aspartate 4-semialdehyde; Methylglyoxal; Betaine aldehyde; Guanidinoacetate; 2-Phospho-D-glycerate; Betaine; D-Serine; 1,3-Diaminopropane; O-Phospho-L-serine; N,N-Dimethylglycine; O-Phospho-L-homoserine; [Protein]-S8-aminomethyldihydrolipoyllysine; Aminoacetone; Lipoylprotein; L-Cystathionine; Phosphatidylserine; Dihydrolipoylprotein; 4-Phospho-L-aspartate; (R)-1-Aminopropan-2-ol; 3-Phosphonooxypyruvate; L-2,4-Diaminobutanoate; L-2-Amino-3-oxobutanoic acid; L-Allothreonine; Ectoine; N(gamma)-Acetyldiaminobutyrate; 5-Hydroxyectoine; N(alpha)-Acetyl-L-2,4-diaminobutyrate

[Modules complete in this genome]
* Serine biosynthesis, glycerate-3P => serine (M00020)
* Ectoine biosynthesis, aspartate => ectoine (M00033)
* Cysteine biosynthesis, homocysteine + serine => cysteine (M00338)
* Threonine biosynthesis, aspartate => homoserine => threonine (M00018)
* Betaine biosynthesis, choline => betaine (M00555)
* Glycine cleavage system (M00621)

[Related pathways]
* Glycolysis / Gluconeogenesis; Citrate cycle (TCA cycle); Purine metabolism; Alanine, aspartate and glutamate metabolism; Cysteine and methionine metabolism; Valine, leucine and isoleucine biosynthesis; Lysine biosynthesis; Arginine and proline metabolism; Cyanoamino acid metabolism; D-Amino acid metabolism; Glycerophospholipid metabolism; Sphingolipid metabolism; Pyruvate metabolism; Glyoxylate and dicarboxylate metabolism; Propanoate metabolism; Methane metabolism; Porphyrin metabolism; Sulfur metabolism
